# Cell cycle organisation > mitosis and meiosis > meiotic recombination > meiotic crossover > class II interference-insensitive crossover pathway > MUS81-dependent pathway > MUS81-EME1 Holliday junction cleavage heterodimer

Organism: Chara braunii
Source: MapMan bin assignment (PLAZA 5.0)

Cell cycle organisation > mitosis and meiosis > meiotic recombination > meiotic crossover > class II interference-insensitive crossover pathway > MUS81-dependent pathway > MUS81-EME1 Holliday junction cleavage heterodimer > component MUS81 (1):
CBR_g44528

Cell cycle organisation > mitosis and meiosis > meiotic recombination > meiotic crossover > class II interference-insensitive crossover pathway > MUS81-dependent pathway > MUS81-EME1 Holliday junction cleavage heterodimer > component EME1 (1):
CBR_g21043

Identifier: 13.3.5.5.2.1.1
Parent bin: Cell cycle organisation > mitosis and meiosis > meiotic recombination > meiotic crossover > class II interference-insensitive crossover pathway > MUS81-dependent pathway
Child terms with annotated genes: Cell cycle organisation > mitosis and meiosis > meiotic recombination > meiotic crossover > class II interference-insensitive crossover pathway > MUS81-dependent pathway > MUS81-EME1 Holliday junction cleavage heterodimer > component MUS81 (1); Cell cycle organisation > mitosis and meiosis > meiotic recombination > meiotic crossover > class II interference-insensitive crossover pathway > MUS81-dependent pathway > MUS81-EME1 Holliday junction cleavage heterodimer > component EME1 (1)
